Organism: Brassica oleracea
Source: MapMan bin assignment (PLAZA 5.0)

Genes assigned to this bin (2):
- BolC2t09722H
- BolC6t40407H

MapMan bin: Amino acid metabolism > biosynthesis > glutamate family > glutamate-derived amino acids > ornithine > N2-acetylornithine aminotransferase
Identifier: 4.1.1.1.1.4
Parent bin: Amino acid metabolism > biosynthesis > glutamate family > glutamate-derived amino acids > ornithine
